MapMan bin: Cell cycle organisation > DNA replication > elongation > DNA polymerase delta complex > component POLD4
Species: Daucus carota
Database: MapMan bin assignment (PLAZA 5.0)
Identifier: 13.2.3.2.4
Parent bin: Cell cycle organisation > DNA replication > elongation > DNA polymerase delta complex

Genes assigned to this bin (1):
- DCAR_009029
